Caprolactam degradation - Zobellella denitrificans
KEGG pathway zdf00930
Organism: Zobellella denitrificans (Prokaryotes > Bacteria > other Gammaproteobacteria > Zobellella)
The steps and any description are KEGG's general ones. This genome's genes are matched to them by orthology.
Class: Metabolism > Xenobiotics biodegradation and metabolism

## Reactions
5-Carboxy-2-pentenoyl-CoA => (3S)-3-Hydroxyadipyl-CoA. 5-Carboxy-2-pentenoyl-CoA + H2O <=> (3S)-3-Hydroxyadipyl-CoA (R06942, EC 4.2.1.17). Catalysed by enoyl-CoA hydratase: AN401_12610; 3-hydroxyacyl-CoA dehydrogenase / enoyl-CoA hydratase / 3-hydroxybutyryl-CoA epimerase: fadJ (AN401_09905); 3-hydroxyacyl-CoA dehydrogenase / enoyl-CoA hydratase / 3-hydroxybutyryl-CoA epimerase / enoyl-CoA isomerase: fadB (AN401_00085).
(3S)-3-Hydroxyadipyl-CoA => 3-Oxoadipyl-CoA. (3S)-3-Hydroxyadipyl-CoA + NAD+ <=> 3-Oxoadipyl-CoA + NADH + H+ (R06941, EC 1.1.1.35). Catalysed by 3-hydroxyacyl-CoA dehydrogenase / enoyl-CoA hydratase / 3-hydroxybutyryl-CoA epimerase: fadJ; 3-hydroxyacyl-CoA dehydrogenase / enoyl-CoA hydratase / 3-hydroxybutyryl-CoA epimerase / enoyl-CoA isomerase: fadB.
